A KEGG organism pathway
Organism: Pseudooceanicola algae (Prokaryotes > Bacteria > Alphaproteobacteria > Pseudooceanicola)
Projected from a reference pathway through KEGG orthologs, so not all of it need apply to this organism.

## Genes
- mraY (PSAL_004300): phospho-N-acetylmuramoyl-pentapeptide-transferase [K01000; EC 2.7.8.13]
- alr (PSAL_005330): alanine racemase [K01775; EC 5.1.1.1]
- ddlB (PSAL_004400): D-alanine-D-alanine ligase [K01921; EC 6.3.2.4]
- murF (PSAL_004290): UDP-N-acetylmuramoyl-tripeptide--D-alanyl-D-alanine ligase [K01929; EC 6.3.2.10]
- murG (PSAL_004350): UDP-N-acetylglucosamine--N-acetylmuramyl-(pentapeptide) pyrophosphoryl-undecaprenol N-acetylglucosamine transferase [K02563; EC 2.4.1.227]

This pathway is Vancomycin resistance - Pseudooceanicola algae.
KEGG pathway palw01502
Class: Human Diseases > Drug resistance: antimicrobial

Vancomycin (VCM) is a glycopeptide antibiotic agent that inhibits the synthesis of peptidolgycan in the production of bacterial cell walls. It is active in most Gram-positive bacteria and acts by binding to the D-Ala-D-Ala C-terminus of pentapeptide, thus blocking the addition of subunits to the peptidoglycan backbone. The resistance to VCM was first described among enterococci in the late 1980s in Europe. Subsequently, vancomycin-resistant enteococci (VRE) have been observed in many countries. The genes encoding resistance are carried on plasmids that can tranfer themselves from cell to cell and on tranponsons that can jump from plamids to the chromosome. Up to now, at least six resistance operon types are characterized, namely VanA, VanB, VanC, VanD, VanE and VanG. The VanA and VanB operons are detected on plasmids or in the chromosome, whereas the rest are found in the chromosome. In addition, Streptomyces, which is non-pathogenic, non-glycopeptide-producing actinomycete, also shows high-level resistance to VCM. In Streptomyces, novel genes (vanK and vanJ) are characterized with no counterparts found in the resistance clusters of pathogenic bacteria. The expression of vancomycin resistance pathway is induced by the VanS-VanR two component system, and D-Ala-D-Lac or D-Ala-D-Ser dipsipeptides are formed in place of D-Ala-D-Ala dipeptide. Thus, VCM cannot bind to pentadepsipeptide[D-Lac] or pentadepsipeptide[D-Ser]. The D-Ala-D-Lac variation shows high levels of resistance to VCM, especially in VanA type, wheras the D-Ala-D-Ser variation shows low levels of resistance. The modified pepidoglycan can interact with cross-linking enzymes (PBPs), thus cell wall is successfully formed.
